UDP-N-acetyl-alpha-D-glucosamine biosynthesis in Anaerotalea alkaliphila

Class: Nucleotide-sugar biosynthesis. Proteins placed by automatic annotation (unreviewed entries).

Sub-pathway: UDP-N-acetyl-alpha-D-glucosamine from N-acetyl-alpha-D-glucosamine 1-phosphate
Step 1 of 1: UDP-N-acetylglucosamine diphosphorylase (EC 2.7.7.23); glucosamine-1-phosphate N-acetyltransferase (EC 2.3.1.157). Genes: glmU (GXN74_03135, A0A7X5KMH6)
  N-acetyl-alpha-D-glucosamine 1-phosphate + UTP + H(+) = UDP-N-acetyl-alpha-D-glucosamine + diphosphate [RHEA:13509]
  alpha-D-glucosamine 1-phosphate + acetyl-CoA = N-acetyl-alpha-D-glucosamine 1-phosphate + CoA + H(+) [RHEA:13725]
